A KEGG organism pathway
Organism: Geoalkalibacter halelectricus (Prokaryotes > Bacteria > Thermodesulfobacteriota > Geoalkalibacter)
The steps and any description are KEGG's general ones. This genome's genes are matched to them by orthology.

Reactions:
1-Hydroxymethylnaphthalene => 1-Naphthaldehyde. 1-Hydroxymethylnaphthalene + NAD+ <=> 1-Naphthaldehyde + NADH + H+ (R06917, EC 1.1.1.1). Catalysed by alcohol dehydrogenase: L9S41_14735.
(2-Naphthyl)methanol => 2-Naphthaldehyde. (2-Naphthyl)methanol + NAD+ <=> 2-Naphthaldehyde + NADH + H+ (R06927, EC 1.1.1.1). Catalysed by alcohol dehydrogenase: L9S41_14735.

This pathway is Naphthalene degradation - Geoalkalibacter halelectricus.
KEGG pathway ghc00626
Class: Metabolism > Xenobiotics biodegradation and metabolism
